Receptor: PDCD1LG2
Organism: Gallus gallus

Ligands in cell-cell communication lists:
PDCD1: listed by ConnectomeDB2025; inferred from the human pair; PMID 12893276
RGMB: listed by ConnectomeDB2025; inferred from the human pair; PMID 24752301